MapMan bin: RNA biosynthesis > RNA polymerase II-dependent transcription > transcription elongation > SPT4-SPT5 transcription elongation complex > component SPT5
Species: Cenchrus purpureus
Database: MapMan bin assignment (PLAZA 5.0)
Identifier: 15.3.5.3.2
Parent bin: RNA biosynthesis > RNA polymerase II-dependent transcription > transcription elongation > SPT4-SPT5 transcription elongation complex

Genes assigned to this bin (6):
GWHGAORA053182, GWHGAORA016916, GWHGAORA060893, GWHGAORA060955, GWHGAORA025435, GWHGAORA016877
